Organism: Blastomyces percursus. Proteins placed by automatic annotation (unreviewed entries).

Sub-pathway: 4-aminobenzoate from chorismate
Step 1 of 2: aminodeoxychorismate synthase (EC 2.6.1.85). Genes: ACJ73_07858 (A0A1J9QX88)
  chorismate + L-glutamine = 4-amino-4-deoxychorismate + L-glutamate [RHEA:11672]

Sub-pathway: 7,8-dihydrofolate from 2-amino-4-hydroxy-6-hydroxymethyl-7,8-dihydropteridine diphosphate and 4-aminobenzoate
Step 1 of 2: dihydropteroate synthase (EC 2.5.1.15); 2-amino-4-hydroxy-6-hydroxymethyldihydropteridine diphosphokinase (EC 2.7.6.3); dihydroneopterin aldolase (EC 4.1.2.25). Genes: ACJ73_09771 (A0A1J9Q3K4)
  (7,8-dihydropterin-6-yl)methyl diphosphate + 4-aminobenzoate = 7,8-dihydropteroate + diphosphate [RHEA:19949]
  6-hydroxymethyl-7,8-dihydropterin + ATP = (7,8-dihydropterin-6-yl)methyl diphosphate + AMP + H(+) [RHEA:11412]
  7,8-dihydroneopterin = 6-hydroxymethyl-7,8-dihydropterin + glycolaldehyde [RHEA:10540]

Pathway: tetrahydrofolate biosynthesis (cofactor biosynthesis) in Blastomyces percursus.
